MapMan bin: Protein homeostasis > ubiquitin-proteasome system > ubiquitin-fold protein conjugation > ubiquitin conjugation (ubiquitylation) > ubiquitin-ligase E3 activities > RING-domain E3 ligase activities > E3 ubiquitin ligase (FLY)
Species: Tripterygium wilfordii
Database: MapMan bin assignment (PLAZA 5.0)
Identifier: 19.2.2.1.4.3.8
Parent bin: Protein homeostasis > ubiquitin-proteasome system > ubiquitin-fold protein conjugation > ubiquitin conjugation (ubiquitylation) > ubiquitin-ligase E3 activities > RING-domain E3 ligase activities

Genes assigned to this bin (2):
- TWI23G0225
- TWI59G0686
